Gut microbiome atlas model msp_1255: Phenylalanine metabolism
Organism: unclassified Faecalibacterium (metagenomic species pangenome msp_1255)
5 reactions.
The model file names no subsystems; reactions are grouped by the subsystem or pathway that their identifiers have in BiGG, VMH, KEGG or MetaCyc, so a group may be only a fragment of its pathway.

reaction | equation | compartment | EC | gene rule | PMID
rxn00493: L-Phenylalanine:2-oxoglutarate aminotransferase | 2-Oxoglutarate + L-Phenylalanine <=> L-Glutamate + Phenylpyruvate | cytosol | 2.6.1.1, 2.6.1.1, 2.6.1.9, 2.6.1.5, 2.6.1.57, 2.6.1.58, 2.6.1.9 | - | -
rxn00999: Phenylpyruvate:oxygen oxidoreductase (hydroxylating,decarboxylating) | O2 + Phenylpyruvate => CO2 + 2-Hydroxyphenylacetate | cytosol | 1.13.11.27 | - | -
rxn01037: N-Benzoylglycine amidohydrolase | H2O + Hippurate <=> Glycine + Benzoate | cytosol | 3.5.1.32 | - | -
rxn01610: Phenylpropanoate:NAD+ delta2-oxidoreductase | NADH + H+ + (E)-Cinnamate => NAD + Phenylpropanoate | cytosol | 1.3.1.31 | - | -
rxn01903: Phenethylamine:oxygen oxidoreductase (deaminating) | H2O + O2 + Phenethylamine => NH3 + H2O2 + alpha-Tolualdehyde | cytosol | 1.4.3.21, 1.4.3.4, 1.4.3.6 | - | -